Vesicle trafficking > post-Golgi trafficking > vesicle tethering > GARP/EARP complexes
Daucus carota, MapMan bin assignment (PLAZA 5.0)

Identifier: 22.3.4.8
Parent bin: Vesicle trafficking > post-Golgi trafficking > vesicle tethering
Child terms with annotated genes: Vesicle trafficking > post-Golgi trafficking > vesicle tethering > GARP/EARP complexes > component VPS51/UNH (3); Vesicle trafficking > post-Golgi trafficking > vesicle tethering > GARP/EARP complexes > component VPS52/POK (1); Vesicle trafficking > post-Golgi trafficking > vesicle tethering > GARP/EARP complexes > component VPS53/HIT1 (1); Vesicle trafficking > post-Golgi trafficking > vesicle tethering > GARP/EARP complexes > GARP-specific component VPS54 (2); Vesicle trafficking > post-Golgi trafficking > vesicle tethering > GARP/EARP complexes > EARP-specific component Syndetin-like (2)

Vesicle trafficking > post-Golgi trafficking > vesicle tethering > GARP/EARP complexes > component VPS51/UNH (3):
DCAR_005760, DCAR_005759, DCAR_012354

Vesicle trafficking > post-Golgi trafficking > vesicle tethering > GARP/EARP complexes > component VPS52/POK (1):
DCAR_024855

Vesicle trafficking > post-Golgi trafficking > vesicle tethering > GARP/EARP complexes > component VPS53/HIT1 (1):
- DCAR_003077

Vesicle trafficking > post-Golgi trafficking > vesicle tethering > GARP/EARP complexes > GARP-specific component VPS54 (2):
DCAR_001341 DCAR_004311

Vesicle trafficking > post-Golgi trafficking > vesicle tethering > GARP/EARP complexes > EARP-specific component Syndetin-like (2):
DCAR_031639, DCAR_031637
